Tyrosine metabolism - Candidatus Thioglobus sp. NP1
KEGG pathway thin00350
Organism: Candidatus Thioglobus sp. NP1 (Prokaryotes > Bacteria > other Gammaproteobacteria > Thioglobus)
Genes are placed on KEGG's reference pathway by orthology. The organism may not use every step.
Class: Metabolism > Amino acid metabolism

Reactions:
- L-Tyrosine <=> 3-(4-Hydroxyphenyl)pyruvate. L-Tyrosine + 2-Oxoglutarate <=> 3-(4-Hydroxyphenyl)pyruvate + L-Glutamate (R00734, EC 2.6.1.1, 2.6.1.9). Catalysed by aspartate aminotransferase: CRN91_06845; histidinol-phosphate aminotransferase: CRN91_03255, CRN91_05820, CRN91_02810.
- Succinate semialdehyde => Succinate. Succinate semialdehyde + NAD+ + H2O <=> Succinate + NADH + H+ (R00713, EC 1.2.1.16). Catalysed by succinate-semialdehyde dehydrogenase / glutarate-semialdehyde dehydrogenase: CRN91_08450, gabD (CRN91_07665).
- Succinate semialdehyde => Succinate. Succinate semialdehyde + NADP+ + H2O <=> Succinate + NADPH + H+ (R00714, EC 1.2.1.16, 1.2.1.79). Catalysed by succinate-semialdehyde dehydrogenase / glutarate-semialdehyde dehydrogenase: CRN91_08450, gabD.
